Pentose phosphate pathway - Brenneria izadpanahii
KEGG pathway biz00030
Organism: Brenneria izadpanahii (Prokaryotes > Bacteria > Enterobacteria > Brenneria)
Derived from the reference map by orthology, which does not show that the pathway is active here.
Class: Metabolism > Carbohydrate metabolism

Pentose phosphate pathway, oxidative phase, glucose-6P => ribulose-5P (module M00006, complete in this genome):
1. beta-D-Glucose 6-phosphate => D-Glucono-1,5-lactone 6-phosphate. beta-D-Glucose 6-phosphate + NADP+ <=> D-Glucono-1,5-lactone 6-phosphate + NADPH + H+ (R02736, EC 1.1.1.363, 1.1.1.49). Catalysed by glucose-6-phosphate 1-dehydrogenase: zwf (HC231_09670). Alternatively: beta-D-Glucose 6-phosphate + NAD+ <=> D-Glucono-1,5-lactone 6-phosphate + NADH + H+ (R10907, EC 1.1.1.363). Catalysed by glucose-6-phosphate 1-dehydrogenase: zwf.
2. D-Glucono-1,5-lactone 6-phosphate => 6-Phospho-D-gluconate. D-Glucono-1,5-lactone 6-phosphate + H2O <=> 6-Phospho-D-gluconate (R02035, EC 3.1.1.31). Catalysed by 6-phosphogluconolactonase: pgl (HC231_16330).
3. 6-Phospho-D-gluconate => D-Ribulose 5-phosphate. 6-Phospho-D-gluconate + NADP+ <=> D-Ribulose 5-phosphate + CO2 + NADPH + H+ (R01528, EC 1.1.1.44). Catalysed by 6-phosphogluconate dehydrogenase: gndA (HC231_16145). Alternatively: 6-Phospho-D-gluconate + NAD+ <=> D-Ribulose 5-phosphate + CO2 + NADH + H+ (R10221, EC 1.1.1.343). Catalysed by 6-phosphogluconate dehydrogenase: gndA.

Pentose phosphate pathway (Pentose phosphate cycle) (module M00004, partly present):
1. beta-D-Glucose 6-phosphate => D-Glucono-1,5-lactone 6-phosphate. Reaction R02736 (zwf), as in step 1 of module M00006. Alternatively: Reaction R10907 (zwf), as in step 1 of module M00006.
2. D-Glucono-1,5-lactone 6-phosphate => 6-Phospho-D-gluconate. Reaction R02035 (pgl), as in step 2 of module M00006.
3. 6-Phospho-D-gluconate => D-Ribulose 5-phosphate. Reaction R01528 (gndA), as in step 3 of module M00006. Alternatively: Reaction R10221 (gndA), as in step 3 of module M00006.
4. D-Ribulose 5-phosphate <=> D-Xylulose 5-phosphate (R01529, EC 5.1.3.1). Catalysed by ribulose-phosphate 3-epimerase: rpe (HC231_01995).
5. From the product of step 3: D-Ribulose 5-phosphate <=> D-Ribose 5-phosphate. Reaction R01056. No gene is listed for this step.
6. D-Ribose 5-phosphate + D-Xylulose 5-phosphate <=> Sedoheptulose 7-phosphate + D-Glyceraldehyde 3-phosphate. Sedoheptulose 7-phosphate + D-Glyceraldehyde 3-phosphate <=> D-Ribose 5-phosphate + D-Xylulose 5-phosphate (R01641, EC 2.2.1.1). Catalysed by transketolase: tkt (HC231_03075), HC231_14590, HC231_14595.
7. Sedoheptulose 7-phosphate + D-Glyceraldehyde 3-phosphate <=> D-Erythrose 4-phosphate + D-Fructose 6-phosphate (R08575, EC 2.2.1.2). Catalysed by transaldolase: tal (HC231_03215).
8. D-Erythrose 4-phosphate + D-Xylulose 5-phosphate <=> D-Fructose 6-phosphate + D-Glyceraldehyde 3-phosphate. D-Fructose 6-phosphate + D-Glyceraldehyde 3-phosphate <=> D-Erythrose 4-phosphate + D-Xylulose 5-phosphate (R01067, EC 2.2.1.1). Catalysed by transketolase: tkt, HC231_14590, HC231_14595.
9. D-Fructose 6-phosphate <=> alpha-D-Glucose 6-phosphate. alpha-D-Glucose 6-phosphate <=> D-Fructose 6-phosphate (R13199, EC 5.3.1.9). Catalysed by glucose-6-phosphate isomerase: pgi (HC231_02510); glucose-6-phosphate isomerase, archaeal: HC231_15495, HC231_15500.
10. alpha-D-Glucose 6-phosphate <=> beta-D-Glucose 6-phosphate (R02739, EC 5.3.1.9). Catalysed by glucose-6-phosphate isomerase: pgi; glucose-6-phosphate isomerase, archaeal: HC231_15495, HC231_15500.

Formaldehyde assimilation, ribulose monophosphate pathway (module M00345, partly present):
1. D-Ribulose 5-phosphate + Formaldehyde <=> D-arabino-Hex-3-ulose 6-phosphate. Reaction R05338. No gene is listed for this step.
2. D-arabino-Hex-3-ulose 6-phosphate <=> D-Fructose 6-phosphate. Reaction R05339. No gene is listed for this step.
3. D-Fructose 6-phosphate => D-Fructose 1,6-bisphosphate. ATP + D-Fructose 6-phosphate <=> ADP + D-Fructose 1,6-bisphosphate (R00756, EC 2.7.1.11). Catalysed by 6-phosphofructokinase 1: pfkA (HC231_22655); 6-phosphofructokinase 2: pfkB (HC231_19755).
4. D-Fructose 1,6-bisphosphate <=> D-Glyceraldehyde 3-phosphate. D-Fructose 1,6-bisphosphate <=> Glycerone phosphate + D-Glyceraldehyde 3-phosphate (R01068, EC 4.1.2.13). Catalysed by fructose-bisphosphate aldolase, class II: fbaA (HC231_03105); fructose-bisphosphate aldolase, class I: fbaB (HC231_06530).

Further reactions:
* 2-Dehydro-3-deoxy-6-phospho-D-gluconate <=> D-Glyceraldehyde 3-phosphate + Pyruvate (R05605, EC 4.1.2.14). Catalysed by 2-dehydro-3-deoxyphosphogluconate aldolase / (4S)-4-hydroxy-2-oxoglutarate aldolase: HC231_09675.
* D-Ribose 5-phosphate <=> 5-Phospho-alpha-D-ribose 1-diphosphate. ATP + D-Ribose 5-phosphate <=> AMP + 5-Phospho-alpha-D-ribose 1-diphosphate (R01049, EC 2.7.6.1). Catalysed by ribose-phosphate pyrophosphokinase: prs (HC231_11170).
* 2-Dehydro-3-deoxy-D-gluconate => 2-Dehydro-3-deoxy-6-phospho-D-gluconate. ATP + 2-Dehydro-3-deoxy-D-gluconate <=> ADP + 2-Dehydro-3-deoxy-6-phospho-D-gluconate (R01541, EC 2.7.1.45). Catalysed by 2-dehydro-3-deoxygluconokinase: HC231_22865.
* D-Fructose 1,6-bisphosphate => D-Fructose 6-phosphate. D-Fructose 1,6-bisphosphate + H2O <=> D-Fructose 6-phosphate + Orthophosphate (R00762, EC 3.1.3.11). Catalysed by fructose-1,6-bisphosphatase II: glpX (HC231_22610); fructose-1,6-bisphosphatase I: fbp (HC231_03020).
* alpha-D-Glucose 6-phosphate <=> beta-D-Fructose 6-phosphate (R02740, EC 5.3.1.9). Catalysed by glucose-6-phosphate isomerase: pgi; glucose-6-phosphate isomerase, archaeal: HC231_15495, HC231_15500.
* D-Gluconic acid => 6-Phospho-D-gluconate. ATP + D-Gluconic acid <=> ADP + 6-Phospho-D-gluconate (R01737, EC 2.7.1.12). Catalysed by gluconokinase: HC231_01540, HC231_06590.
* D-Gluconic acid <=> 2-Keto-D-gluconic acid. D-Gluconic acid + NADP+ <=> 2-Keto-D-gluconic acid + NADPH + H+ (R01739, EC 1.1.1.215). Catalysed by glyoxylate/hydroxypyruvate/2-ketogluconate reductase: ghrB (HC231_00365).
* D-Ribose <=> D-Ribose 5-phosphate. ATP + D-Ribose <=> ADP + D-Ribose 5-phosphate (R01051, EC 2.7.1.15). Catalysed by ribokinase: rbsK (HC231_23340), rbsK (HC231_09005).
* alpha-D-Ribose 1-phosphate <=> D-Ribose 5-phosphate (R01057, EC 5.4.2.2, 5.4.2.7). Catalysed by phosphoglucomutase: pgm (HC231_16635); phosphopentomutase: deoB (HC231_20090).
* 2-Deoxy-D-ribose 1-phosphate <=> 2-Deoxy-D-ribose 5-phosphate (R02749, EC 5.4.2.7). Catalysed by phosphopentomutase: deoB.
* 2-Deoxy-D-ribose 5-phosphate <=> D-Glyceraldehyde 3-phosphate. 2-Deoxy-D-ribose 5-phosphate <=> D-Glyceraldehyde 3-phosphate + Acetaldehyde (R01066, EC 4.1.2.4). Catalysed by deoxyribose-phosphate aldolase: deoC (HC231_20100), HC231_09000.
* Deoxyribose <=> 2-Deoxy-D-ribose 5-phosphate. 2-Deoxy-D-ribose 5-phosphate + ADP <=> Deoxyribose + ATP (R02750, EC 2.7.1.15, 2.7.1.229). Catalysed by ribokinase: rbsK.
* D-Glucose => D-Glucono-1,5-lactone. D-Glucose + Ubiquinone <=> D-Glucono-1,5-lactone + Ubiquinol (R06620, EC 1.1.5.2). Catalysed by quinoprotein glucose dehydrogenase: HC231_14920.
* 2-Amino-2-deoxy-D-gluconate => D-Glucosaminate-6-phosphate. 2-Amino-2-deoxy-D-gluconate + Protein N(pi)-phospho-L-histidine <=> D-Glucosaminate-6-phosphate + Protein histidine (R10407, EC 2.7.1.203). Catalysed by D-glucosaminate PTS system EIID component: HC231_15490.

Modules complete in this genome:
* Glucuronate degradation, glucuronate => pyruvate + glyceraldehyde-3P (M00061)
* PRPP biosynthesis, ribose-5P => PRPP (M00005)
* Pentose phosphate pathway, oxidative phase, glucose-6P => ribulose-5P (M00006)
* Galacturonate degradation, bacteria, galacturonate => pyruvate + glyceraldehyde-3P (M00631)
